One subsystem of KBase model GCF_000014905.1, a genome-scale metabolic model of Candidatus Solibacter usitatus Ellin6076: 10 reactions and 6 genes.
The model file names no subsystems; reactions are grouped by the subsystem or pathway that their identifiers have in BiGG, VMH, KEGG or MetaCyc, so a group may be only a fragment of its pathway.

reaction | equation | compartment | EC | gene rule | PMID
rxn03012 | L-2-Amino-6-oxopimelate -> H2O + H+ + tetrahydrodipicolinate | cytosol | 3.5.99.- | - | -
Acetyl-CoA:L-2,3,4,5-tetrahydrodipicolinate N2-acetyltransferase | H2O + Acetyl-CoA + tetrahydrodipicolinate <-> CoA + L-2-Acetamido-6-oxopimelate | cytosol | 2.3.1.89 | ACID_RS11950 | -
Acetyl-L,L-diaminopimelate aminotransferase | L-Glutamate + L-2-Acetamido-6-oxopimelate -> 2-Oxoglutarate + N-acetyl-LL-2,6-diaminopimelate | cytosol | 2.6.1.- | - | -
N6-Acetyl-LL-2,6-diaminoheptanedioate amidohydrolase | H2O + N-acetyl-LL-2,6-diaminopimelate <-> Acetate + LL-2,6-Diaminopimelate | cytosol | 3.5.1.47 | ACID_RS11405 | -
LL-2,6-Diaminoheptanedioate 2-epimerase | LL-2,6-Diaminopimelate <-> meso-2,6-Diaminopimelate | cytosol | 5.1.1.7 | ACID_RS23455 | -
UDP-N-acetylmuramoyl-L-alanyl-D-glutamate:(L)-meso-2,6-diaminoheptanedioate gamma-ligase (ADP-forming) | ATP + meso-2,6-Diaminopimelate + UDP-N-acetylmuramoyl-L-alanyl-D-glutamate -> ADP + Phosphate + H+ + UDP-N-acetylmuramoyl-L-alanyl-D-gamma-glutamyl-meso-2-6-diaminopimelate | cytosol | 6.3.2.13 | ACID_RS37370 | -
UDP-N-acetylmuramoyl-L-alanyl-D-glutamyl-meso-2,6-diaminoheptanedioate:D-alanyl-D-alanine ligase(ADP-forming) | ATP + Ala-Ala + UDP-N-acetylmuramoyl-L-alanyl-D-gamma-glutamyl-meso-2-6-diaminopimelate -> ADP + Phosphate + H+ + UDP-N-acetylmuramoyl-L-alanyl-D-glutamyl-6-carboxy-L-lysyl-D-alanyl- D-alanine | cytosol | 6.3.2.10, 6.3.2.15 | - | -
meso-2,6-diaminoheptanedioate carboxy-lyase (L-lysine-forming) | H+ + meso-2,6-Diaminopimelate -> CO2 + L-Lysine | cytosol | 4.1.1.20 | ACID_RS11175 | -
Succinyl-CoA:2,3,4,5-tetrahydropyridine-2,6-dicarboxylate N-succinyltransferase | CoA + N-Succinyl-L-2-amino-6-oxopimelate -> H2O + Succinyl-CoA + tetrahydrodipicolinate | cytosol | 2.3.1.117 | ACID_RS35650 | -
2,3,4,5-Tetrahydrodipicolinate:NADP+ oxidoreductase | NADPH + H+ + Dihydrodipicolinate -> NADP + tetrahydrodipicolinate | cytosol | 1.3.1.26 | - | -

Subsystem: Lysine biosynthesis